miR-153 (seed UGCAUAG)
Bos taurus, TargetScanHuman 8.0

Members: bta-miR-153 UUGCAUAGUCACAAAAGUGAUC

Method: default predictions from seed matches in 3' UTRs; a lower score predicts stronger repression; sites lie in this species' sequence aligned to the human 3' UTR, and genes are matched by the human symbol

Cumulative weighted context++ score -0.4 or lower (102):
AC002451.1, ACTN4, ADAM19, ADO, APBB2, APC, APP, ARF1, C2CD2, C8orf44-SGK3, C9H6orf120, CADM2, CBFB, CFL2, CITED2, CKAP4, CNN3, CRIPTO, DDIT4, DORIP1, DSE, EPDR1, EPHA4, FAM168B, FEM1C,
FURIN, GALNT7, GFPT2, GLRA3, GRB2, HNRNPA1, ING2, INHBA, INHBB, IRX2, KCND1, KCNQ4, KCTD6, KCTD9, KDSR, KLF13, KLF5, KLF7, KLHL3, KPNA5, LIMS1, MATN2, ME1, MYCBP, MYCL,
NEUROD1, NEUROD6, NFATC3, NFE2L2, NFIA, NFIC, NPTN, NRARP, NXNL2, OSBPL6, OTUD4, PARD6B, PBXIP1, PEA15, PHOSPHO1, PLEKHA3, RAP2B, RASA1, RBAK, RGS7BP, RPL22, SATB1, SEC22A, SGK3, SIGMAR1,
SLC4A4, SMARCD2, SOCS5, SOST, SPHK2, SUN2, TAB2, TAGLN3, TBC1D19, TBPL1, TES, TESK2, TMSB4X, TMSB4Y, TNP2, TPCN1, UBE2W, USP44, VAMP2, VASH2, VWA5B2, XKR7, YIPF2, ZBTB26, ZDHHC1,
ZDHHC20, ZNF275

Score from -0.4 to -0.2 (277):
ABCC12, ACVR1B, ADAMTS8, ADC, ADGRA2, AKAP6, AL590483.1, AMOT, ANGPT1, ANK1, ANKRD10, ANO3, APPL1, ARHGEF40, ARID1A, ARL4A, ASB7, ATP13A3, ATP2A2, ATP2C1, ATP8A1, ATXN1L, AUTS2, AZIN1, BACH2,
BMPR2, BPNT2, BTBD7, C16orf52, C6orf62, C7H5orf24, CALN1, CAMK2G, CAMKK2, CANX, CAP1, CAPN15, CASK, CCNJ, CCSAP, CDK13, CELF6, CHM, CLASP2, CLCN5, CLMP, CPEB2, CREB5, CROT, CSNK1A1,
DAB1, DAB2, DACH1, DARS1, DCP1A, DESI2, DEXI, DLG2, DLGAP2, DLL4, DMXL2, DNAJB12, DNM3, DOC2A, DOT1L, DPY19L1, DUSP3, EFNB2, EIF1AX, ELAVL4, EPC1, ERO1B, ETS2, EXT1, FAM124A,
FAM135B, FAM171A1, FAR1, FBXL3, FFAR4, FHIP1A, FOXO3, FXR1, FZD3, GAB1, GABRA1, GALNT3, GAN, GJA9, GKAP1, GLCCI1, GMCL1, GNAI3, GOLPH3, GPCPD1, GPHN, GPR158, GRIK4, GRIP1, GXYLT1,
GXYLT2, HACD2, HIPK3, HLCS, HOXC11, HOXC12, HTR1F, IARS1, IFFO2, IPO7, IRF2, IRS2, ITSN2, JAKMIP3, JARID2, KANSL1, KATNIP, KBTBD8, KCNA1, KCNA4, KCNB1, KCNC3, KCNH7, KCNIP2, KCNMB2,
KCTD5, KDM6A, KDM7A, KMT2A, KMT2B, LAMP1, LAMP5, LINGO3, LOC100847114, LOC132344466, LRCH1, LRP12, LRRC40, LRRC57, MAFA, MCL1, MDN1, MEF2A, MFN1, MIER3, MITF, MKNK2, MORC3, MPPED2, MTDH,
MTF2, MTMR12, NCOA2, NEFM, NEUROD4, NMNAT2, NOVA1, NR3C2, NUP58, ORC2, OTUD7B, OTULIN, OTX2, PAX2, PAXBP1, PCNX1, PDE7A, PHF3, PHIP, PIGA, PIK3R1, PITPNB, PKHD1, PKIG, PKN2,
PLCB1, PLEKHM1, POU4F1, PPARGC1A, PPP3CA, PROX1, PRR16, PTAR1, PTBP1, PTCH1, PTF1A, PTPN14, PURA, RAB7A, RABGAP1, RAD54L2, RAI14, RASL12, RBBP5, RCHY1, RCOR1, RESTB, RNF125, ROCK1, ROCK2,
ROR1, RP11-1055B8.7, RPS6KB1, RSF1, RTTN, RYR2, RYR3, SBNO2, SCRT2, SEPTIN8, SERTAD2, SETD7, SGCD, SH2B3, SH3BP4, SLC10A3, SLC35A3, SLC35B4, SLC6A15, SNAI1, SNTB2, SOCS2, SOX11, SOX8, SP3,
SP8, SPRED1, SPRY2, SPTSSB, SPTY2D1, SRC, SRSF10, SSBP3, STEAP2, STIMATE, SYDE2, SYN1, SYT4, TAF5, TBX3, TCF4, TFEC, TGFB2, TGFBR1, TMED8, TMEM170B, TMEM178A, TMEM181, TNRC6A, TNRC6C,
TP53INP2, TRAK2, TSC22D4, TSHZ1, TTC28, TTYH3, TXNDC11, UNC5C, USP28, USP6, UTRN, WWP1, XYLT2, ZBTB2, ZBTB43, ZCCHC14, ZCCHC2, ZDHHC6, ZEB2, ZFPM2, ZNF146, ZNF385D, ZNF449, ZNF592, ZNF621,
ZNF654, ZNFX1

Score weaker than -0.2, or not scored (444):
AAK1, ABAT, ABHD13, AC012123.1, ACAP3, ACOT13, ADAM10, ADAM23, ADD1, AFF4, AGO1, AGO3, AIDA, AKT3, ANK3, ANKRD40, ANKRD50, ANKRD52, AP5M1, APLF, APLP2, ARID3A, ARID4A, ARNT, ASIC2,
ASXL1, ATAD2B, ATG5, ATOSA, ATP2B2, ATP2B4, ATXN7, ATXN7L3B, B3GALNT2, B3GAT2, B4GALT1, BAG4, BBX, BEND4, BMAL1, BMPR1A, BOD1L1, BPTF, BSN, C17orf75, C20orf112, CACNA1B, CACNA1C, CACNB4, CADM3,
CAMK1D, CAND1, CBX5, CCDC50, CCND2, CCNT1, CCSER2, CDH4, CDH6, CDK8, CDON, CELF2, CEP350, CHD1, CHRM2, CIC, CLCN4, CLTC, CMIP, CPEB4, CREBBP, CREBRF, CREM, CRTC1, CTDSPL2,
CUX2, CYFIP2, CYTH3, DAAM1, DAGLA, DCAF5, DCLK1, DCP2, DMD, DPYSL5, DTX3, DVL3, DYRK1A, E2F3, EBF2, EEIG1, EFHD2, EFNA3, ELL2, ELOC, EML6, ERI2, FAM168A, FAT2, FAT3,
FBRSL1, FBXL4, FBXO32, FBXO33, FBXO8, FGFR2, FIGN, FLRT2, FMR1, FOXO1, FRK, FRMD5, FRS2, FSD1L, FYN, FZD4, GABPB2, GAREM1, GATAD2A, GJD2, GLCE, GPR155, GPR4, GRIK2, GRIK3,
HAUS3, HCFC2, HCN1, HDLBP, HECW1, HECW2, HERC3, HEY2, HMCES, HNRNPA0, HNRNPK, HOXC8, IDE, IFIT5, IFNAR2, IGF1R, IGSF10, IKZF1, IKZF2, ILRUN, INO80D, IQCK, ITPR1, JADE1, JAG1,
JOSD1, KCNA6, KCNH5, KCNIP4, KCNK10, KCNK12, KCNK3, KCNQ3, KCTD16, KDM2B, KDM5A, KDM5B, KIAA0247, KIAA1549, KIF26B, KLF3, KMT5B, KPNA4, KREMEN1, KRT222, LAMC1, LARP1, LCOR, LDLRAD4, LGI2,
LHX9, LMAN1, LNPEP, LOC101904103, LPP, LPPR4, LRRC58, MAGI1, MAP3K1, MAP4K5, MAPK1IP1L, MAPK4, MAT2A, MBD6, MBTD1, MDGA2, MEF2C, MFAP3L, MIDEAS, MIMS2, MON2, MPP2, MRE11, MSI2, MTF1,
MTHFD2, MTRF1L, MYB, MYO5A, NAA15, NAA50, NAV1, NAV2, NBEA, NCAM2, NDUFB9, NEBL, NEK9, NEUROD2, NF1, NFASC, NFIB, NHSL3, NIBAN2, NR5A2, NREP, NUFIP2, NXPE3, ONECUT1, ONECUT2,
ORC4, OTUD7A, PAPOLG, PCDH7, PCDH8, PCDHA10, PCDHA11, PCDHA12, PCDHA13, PCDHA2, PCDHA3, PCDHA4, PCDHA5, PCDHA6, PCDHA7, PCDHA8, PCDHA9, PCDHAC1, PCDHAC2, PCDHGA1, PCDHGA10, PCDHGA12, PCDHGA2, PCDHGA3, PCDHGA4,
PCDHGA5, PCDHGA6, PCDHGA7, PCDHGA8, PCDHGA9, PCDHGB1, PCDHGB2, PCDHGB3, PCDHGB4, PCDHGB6, PCDHGB7, PCDHGC3, PCDHGC4, PCDHGC5, PCLO, PCYT1B, PDE4D, PDS5A, PHF13, PHF21A, PHF7, PKNOX2, PKP4, PLXNA4, POLH,
POU2F1, PPARGC1B, PPM1D, PPM1H, PPM1K, PPP1R12A, PRDM16, PRDM2, PRKAB2, PRKACB, PRKAR2B, PRKG1, PTCHD4, PTEN, PTGFRN, PTPN3, PTPRD, PVRL3, PXMP4, QKI, RAB11FIP2, RAD51L3-RFFL, RALA, RANBP2, RASGRF2,
RBM26, RBM7, RFFL, RGS17, RHOU, RICTOR, RNGTT, RO60, ROBO2, RP6-24A23.6, RPL36A-HNRNPH2, RPS6KA5, RSBN1, RTN4RL1, RUNX1T1, RUNX2, RYK, SAMD12, SCAMP5, SCML2, SCN3A, SCN5A, SCN8A, SEMA4F, SEMA4G,
SENP7, SEPT11, SESN3, SGIP1, SGMS2, SH3KBP1, SHC1, SIX3, SLC16A7, SLC24A4, SLC25A12, SLC30A3, SLC36A2, SLC38A1, SLC44A1, SLC9A6, SLCO5A1, SMAD5, SMARCA5, SMARCC1, SMIM14, SMURF1, SNAP25, SNCA, SNPH,
SNTB1, SORL1, SOX6, SP4, SP9, SPIC, SPOPL, SPTBN1, SPTBN4, SRPK1, SRSF1, SS18, STK24, STMN2, STON2, STRN, STX1B, STYX, SUN1, SYT1, TAB3, TAF4, TBC1D30, TBX2, TET2,
TET3, TFAM, TGFBR2, TIA1, TLK1, TM9SF3, TMEM151B, TMEM168, TMEM56, TMEM64, TNRC6B, TP53INP1, TRAF3, TRIM71, TRIO, TRPC4, TRPM3, TRPS1, TSPYL2, TXLNG, UBA2, UBE2G1, UBE2K, UBE3B, UBFD1,
UBN2, UBR7, UHRF2, UNKL, USP31, USP49, USP9X, USP9Y, VCL, VEZF1, VIL1, VIRMA, WASF2, WDR26, WDR47, WIPF1, WNK3, WRNIP1, WWC2, XKR4, XYLT1, YBX1, YTHDC1, ZBTB10, ZBTB20,
ZBTB34, ZC3H12C, ZDHHC2, ZDHHC23, ZFYVE9, ZMAT3, ZMIZ1, ZMYND11, ZNF148, ZNF35, ZNF462, ZNF521, ZNF609, ZNF703, ZNF704, ZNF827, ZNRF2, ZSWIM5, ZZEF1
